Path2Models BMID000000141130: Biosynthesis of ansamycins
Organism: Leuconostoc sp. (strain C2)
1 reaction and 1 gene.
The model assigns no subsystems; reactions are grouped by the KEGG pathway of their KEGG reaction, so a group may be only a fragment of its pathway. Arrows are two-way because the pipeline did not curate directions.

- sedoheptulose 7-phosphate(2-) + 1-deoxy-1-imino-D-erythrose 4-phosphate <-> 3-amino-3-deoxy-D-fructose 6-phosphate + D-ribose 5-phosphate in the intracellular. sedoheptulose-7-phosphate:D-glyceraldehyde-3-phosphate glycolaldehydetransferase (EC 2.2.1.-, 2.2.1.1), encoded by LGMK_02620.